Organism: Oreochromis aureus. Proteins placed by automatic annotation (unreviewed entries).

Sub-pathway: acetoacetyl-CoA from succinyl-CoA
Step 1 of 1: 3-oxoacid CoA-transferase (EC 2.8.3.5). Genes: oxct1a (A0A668UD50)
  a 3-oxo acid + succinyl-CoA = a 3-oxoacyl-CoA + succinate [RHEA:24564]
Step 1 of 1: 3-oxoacid CoA-transferase (EC 2.8.3.5). Genes: oxct1a (A0A668UDH0)
  a 3-oxo acid + succinyl-CoA = a 3-oxoacyl-CoA + succinate [RHEA:24564]
  acetoacetate + succinyl-CoA = acetoacetyl-CoA + succinate [RHEA:25480]

Pathway: succinyl-CoA degradation (ketone metabolism) in Oreochromis aureus.
